A KEGG organism pathway
Organism: Flavobacterium plurextorum (Prokaryotes > Bacteria > Bacteroidota > Flavobacterium)
Derived from the reference map by orthology, which does not show that the pathway is active here.

Reactions:
* Propanoyl-CoA <=> Propenoyl-CoA. Propanoyl-CoA + Oxygen <=> Propenoyl-CoA + Hydrogen peroxide (R12356, EC 1.3.3.6). Catalysed by acyl-CoA oxidase: NLG42_17090.
* beta-Alanine => Pantothenate. ATP + (R)-Pantoate + beta-Alanine <=> AMP + Diphosphate + Pantothenate (R02473, EC 6.3.2.1). Catalysed by pantoate--beta-alanine ligase: panC (NLG42_03910).
* L-Aspartate => beta-Alanine. L-Aspartate <=> beta-Alanine + CO2 (R00489, EC 4.1.1.11). Catalysed by aspartate 1-decarboxylase: NLG42_03915.
* 3-Aminopropanal => beta-Alanine. 3-Aminopropanal + NAD+ + H2O <=> beta-Alanine + NADH + H+ (R00904, EC 1.2.1.3). Catalysed by aldehyde dehydrogenase (NAD+): NLG42_22660.
* 4-Aminobutyraldehyde => 4-Aminobutanoate. 4-Aminobutyraldehyde + NAD+ + H2O <=> 4-Aminobutanoate + NADH + H+ (R02549, EC 1.2.1.3). Catalysed by aldehyde dehydrogenase (NAD+): NLG42_22660.

The pathway described above: beta-Alanine metabolism - Flavobacterium plurextorum
KEGG pathway fplu00410
Class: Metabolism > Metabolism of other amino acids
